LPS lipid A biosynthesis in Antrihabitans cavernicola

Class: Bacterial outer membrane biogenesis. Proteins placed by automatic annotation (unreviewed entries).

Member: glucosamine-1-phosphate N-acetyltransferase (EC 2.3.1.157); UDP-N-acetylglucosamine diphosphorylase (EC 2.7.7.23). Genes: glmU (FOY51_04435, A0A5A7SCH4)
  alpha-D-glucosamine 1-phosphate + acetyl-CoA = N-acetyl-alpha-D-glucosamine 1-phosphate + CoA + H(+) [RHEA:13725]
  N-acetyl-alpha-D-glucosamine 1-phosphate + UTP + H(+) = UDP-N-acetyl-alpha-D-glucosamine + diphosphate [RHEA:13509]
